D-ribose degradation in Gordonia rhizosphera NBRC 16068

Class: Carbohydrate metabolism. Proteins placed by automatic annotation (unreviewed entries).

Sub-pathway: D-ribose 5-phosphate from beta-D-ribopyranose
Step 2 of 2: ribokinase (EC 2.7.1.15). Genes: rbsK (GORHZ_185_00340, K6V8R1)
  D-ribose + ATP = D-ribose 5-phosphate + ADP + H(+) [RHEA:13697]
